Pathway: Stilbenoid, diarylheptanoid and gingerol biosynthesis - Actinidia eriantha (wild kiwifruit)
KEGG pathway aew00945
Organism: Actinidia eriantha (wild kiwifruit) (Eukaryotes > Plants > Eudicots > Actinidiaceae)
Projected from a reference pathway through KEGG orthologs, so not all of it need apply to this organism.
Class: Metabolism > Biosynthesis of other secondary metabolites

Reactions
* Cinnamoyl-CoA => p-Coumaroyl-CoA. Cinnamoyl-CoA + [Reduced NADPH---hemoprotein reductase] + Oxygen <=> p-Coumaroyl-CoA + [Oxidized NADPH---hemoprotein reductase] + H2O (R08815, EC 1.14.14.91). Catalysed by trans-cinnamate 4-monooxygenase: 130769778, 130782095, 130795822.
* p-Coumaroyl-CoA => 4-Coumaroylshikimate. p-Coumaroyl-CoA + Shikimate <=> CoA + 4-Coumaroylshikimate (R02416, EC 2.3.1.133). Catalysed by shikimate O-hydroxycinnamoyltransferase: 130750166, 130758162, 130767315, 130771231, 130773001, 130773004, 130773011, 130773013, 130773014, 130773015, 130773041, 130773042, 130775532, 130777225, 130782149, SHT (130783465), 130788394, 130788395, 130788402, 130789768, 130790612, 130790650, 130790710, 130790722, 130790755, 130790790, 130790956, 130790957, 130791428, 130791515, 130791516.
* 4-Coumaroylshikimate => 5-O-Caffeoylshikimic acid. 4-Coumaroylshikimate + [Reduced NADPH---hemoprotein reductase] + Oxygen <=> 5-O-Caffeoylshikimic acid + [Oxidized NADPH---hemoprotein reductase] + H2O (R06582, EC 1.14.14.96). Catalysed by 5-O-(4-coumaroyl)-D-quinate 3'-monooxygenase: 130755199, 130777412, 130786255.
* 5-O-Caffeoylshikimic acid => Caffeoyl-CoA. 5-O-Caffeoylshikimic acid + CoA <=> Caffeoyl-CoA + Shikimate (R07433, EC 2.3.1.133). Catalysed by shikimate O-hydroxycinnamoyltransferase: 130750166, 130758162, 130767315, 130771231, 130773001, 130773004, 130773011, 130773013, 130773014, 130773015, 130773041, 130773042, 130775532, 130777225, 130782149, SHT, 130788394, 130788395, 130788402, 130789768, 130790612, 130790650, 130790710, 130790722, 130790755, 130790790, 130790956, 130790957, 130791428, 130791515, 130791516.
* Caffeoyl-CoA => Feruloyl-CoA. S-Adenosyl-L-methionine + Caffeoyl-CoA <=> S-Adenosyl-L-homocysteine + Feruloyl-CoA (R01942, EC 2.1.1.104). Catalysed by caffeoyl-CoA O-methyltransferase: 130757131, 130768292, 130780878, CCOAOMT1 (130786218), 130788783.
* p-Coumaroyl-CoA => p-Coumaroyl quinic acid. p-Coumaroyl-CoA + Quinate <=> CoA + p-Coumaroyl quinic acid (R07432, EC 2.3.1.133). Catalysed by shikimate O-hydroxycinnamoyltransferase: 130750166, 130758162, 130767315, 130771231, 130773001, 130773004, 130773011, 130773013, 130773014, 130773015, 130773041, 130773042, 130775532, 130777225, 130782149, SHT, 130788394, 130788395, 130788402, 130789768, 130790612, 130790650, 130790710, 130790722, 130790755, 130790790, 130790956, 130790957, 130791428, 130791515, 130791516.
* p-Coumaroyl quinic acid => Chlorogenate. p-Coumaroyl quinic acid + [Reduced NADPH---hemoprotein reductase] + Oxygen <=> Chlorogenate + [Oxidized NADPH---hemoprotein reductase] + H2O (R04342, EC 1.14.14.96). Catalysed by 5-O-(4-coumaroyl)-D-quinate 3'-monooxygenase: 130755199, 130777412, 130786255.
* Chlorogenate => Caffeoyl-CoA. Caffeoyl-CoA + Quinate <=> CoA + Chlorogenate (R01945, EC 2.3.1.133). Catalysed by shikimate O-hydroxycinnamoyltransferase: 130750166, 130758162, 130767315, 130771231, 130773001, 130773004, 130773011, 130773013, 130773014, 130773015, 130773041, 130773042, 130775532, 130777225, 130782149, SHT, 130788394, 130788395, 130788402, 130789768, 130790612, 130790650, 130790710, 130790722, 130790755, 130790790, 130790956, 130790957, 130791428, 130791515, 130791516.
